Gut microbiome atlas model msp_1485: Thiamine metabolism
Organism: unclassified Christensenellaceae-Catabacteriaceae (metagenomic species pangenome msp_1485)
7 reactions.
The model file names no subsystems; reactions are grouped by the subsystem or pathway that their identifiers have in BiGG, VMH, KEGG or MetaCyc, so a group may be only a fragment of its pathway.

1. ATP:4-amino-5-hydroxymethyl-2-methylpyrimidine 5-phosphotransferase, EC 2.7.1.49
   ATP + Toxopyrimidine -> ADP + 4-Amino-5-phosphomethyl-2-methylpyrimidine  (cytosol)

2. ATP:4-amino-2-methyl-5-phosphomethylpyrimidine phosphotransferase, EC 2.7.4.7
   ATP + 4-Amino-5-phosphomethyl-2-methylpyrimidine <-> ADP + 4-Amino-2-methyl-5-diphosphomethylpyrimidine  (cytosol)

3. 2-Methyl-4-amino-5-hydroxymethylpyrimidine-diphosphate:4-methyl-5-, EC 2.5.1.3
   H+ + 4-Methyl-5--2-phosphoethyl-thiazole + 4-Amino-2-methyl-5-diphosphomethylpyrimidine <-> PPi + Thiamine phosphate  (cytosol)

4. thiamin phosphatase, extracellular, EC 3.1.3.-, 3.1.3.2
   H2O + Thiamine phosphate -> Phosphate + H+ + Thiamin  (cytosol)

5. ATP:thiamin pyrophosphotransferase, EC 2.7.6.2
   ATP + Thiamin -> AMP + TPP  (cytosol)

6. 1-Deoxy-D-xylulose-5-phosphate pyruvate-lyase (carboxylating), EC 2.2.1.7
   Pyruvate + H+ + Glyceraldehyde3-phosphate -> CO2 + 1-deoxy-D-xylulose5-phosphate  (cytosol)

7. L-cysteine:[ThiI] sulfurtransferase, EC 2.8.1.7
   L-Cysteine + C15811 <-> L-Alanine + C15812  (cytosol)